Organism: Bartonella schoenbuchensis m07a. Proteins placed by automatic annotation (unreviewed entries).

Sub-pathway: glycine from L-serine
Step 1 of 1: glycine hydroxymethyltransferase (EC 2.1.2.1). Genes: glyA (m07a_05460, N6UNC2)
  (6R)-5,10-methylene-5,6,7,8-tetrahydrofolate + glycine + H2O = (6S)-5,6,7,8-tetrahydrofolate + L-serine [RHEA:15481]

Pathway: glycine biosynthesis (amino-acid biosynthesis) in Bartonella schoenbuchensis m07a.
